Organism: Davidia involucrata
Source: MapMan bin assignment (PLAZA 5.0)

Genes assigned to this bin (2):
- Dinv22259
- Dinv40759

MapMan bin: Cytoskeleton organisation > microtubular network > microtubule Tubulin heterodimer formation > Augmin gamma-Tubulin Ring Complex recruiting complex > component AUG4
Identifier: 20.1.2.2.4
Parent bin: Cytoskeleton organisation > microtubular network > microtubule Tubulin heterodimer formation > Augmin gamma-Tubulin Ring Complex recruiting complex
